Pathway: Pantothenate and CoA biosynthesis - Pseudonocardia dioxanivorans
KEGG pathway pdx00770
Organism: Pseudonocardia dioxanivorans (Prokaryotes > Bacteria > Actinomycetota > Pseudonocardia)
Derived from the reference map by orthology, which does not show that the pathway is active here.
Class: Metabolism > Metabolism of cofactors and vitamins

Pantothenate biosynthesis, valine/L-aspartate => pantothenate (module M00119, complete in this genome):
1. L-Valine <=> 3-Methyl-2-oxobutanoic acid. L-Valine + 2-Oxoglutarate <=> 3-Methyl-2-oxobutanoic acid + L-Glutamate (R01214, EC 2.6.1.42). Catalysed by branched-chain amino acid aminotransferase: Psed_4561.
2. 3-Methyl-2-oxobutanoic acid => 2-Dehydropantoate. 5,10-Methylenetetrahydrofolate + 3-Methyl-2-oxobutanoic acid + H2O <=> Tetrahydrofolate + 2-Dehydropantoate (R01226, EC 2.1.2.11). Catalysed by 3-methyl-2-oxobutanoate hydroxymethyltransferase: Psed_3970.
3. 2-Dehydropantoate <=> (R)-Pantoate. (R)-Pantoate + NADP+ <=> 2-Dehydropantoate + NADPH + H+ (R02472, EC 1.1.1.169). Catalysed by 2-dehydropantoate 2-reductase: Psed_6233, Psed_1637, Psed_4311, Psed_2596, Psed_0955.
4. New starting compound: L-Aspartate => beta-Alanine. L-Aspartate <=> beta-Alanine + CO2 (R00489, EC 4.1.1.11). Catalysed by aspartate 1-decarboxylase: Psed_6118.
5. (R)-Pantoate + beta-Alanine => Pantothenate. ATP + (R)-Pantoate + beta-Alanine <=> AMP + Diphosphate + Pantothenate (R02473, EC 6.3.2.1). Catalysed by pantoate--beta-alanine ligase: Psed_6119.

Coenzyme A biosynthesis, pantothenate => CoA (module M00120, complete in this genome):
1. Pantothenate => D-4'-Phosphopantothenate. ATP + Pantothenate <=> ADP + D-4'-Phosphopantothenate (R03018, EC 2.7.1.33). Catalysed by type I pantothenate kinase: Psed_3169; type III pantothenate kinase: Psed_6117.
2. D-4'-Phosphopantothenate => (R)-4'-Phosphopantothenoyl-L-cysteine. CTP + D-4'-Phosphopantothenate + L-Cysteine <=> CMP + Diphosphate + (R)-4'-Phosphopantothenoyl-L-cysteine (R04231, EC 6.3.2.5). Catalysed by phosphopantothenoylcysteine decarboxylase / phosphopantothenate---cysteine ligase: Psed_3518.
3. (R)-4'-Phosphopantothenoyl-L-cysteine => Pantetheine 4'-phosphate. (R)-4'-Phosphopantothenoyl-L-cysteine <=> Pantetheine 4'-phosphate + CO2 (R03269, EC 4.1.1.36). Catalysed by phosphopantothenoylcysteine decarboxylase / phosphopantothenate---cysteine ligase: Psed_3518.
4. Pantetheine 4'-phosphate <=> Dephospho-CoA. ATP + Pantetheine 4'-phosphate <=> Diphosphate + Dephospho-CoA (R03035, EC 2.7.7.3). Catalysed by pantetheine-phosphate adenylyltransferase: Psed_4767.
5. Dephospho-CoA => CoA. ATP + Dephospho-CoA <=> ADP + CoA (R00130, EC 2.7.1.24). Catalysed by dephospho-CoA kinase: Psed_3870.

Further reactions:
  3-Aminopropanal => beta-Alanine. 3-Aminopropanal + NAD+ + H2O <=> beta-Alanine + NADH + H+ (R00904, EC 1.2.1.3). Catalysed by aldehyde dehydrogenase (NAD+): Psed_1800, Psed_1899, Psed_2161.
  CoA + Apo-[acyl-carrier protein] => Acyl-carrier protein + Adenosine 3',5'-bisphosphate. CoA + Apo-[acyl-carrier protein] <=> Adenosine 3',5'-bisphosphate + Acyl-carrier protein (R01625, EC 2.7.8.-). Catalysed by 4'-phosphopantetheinyl transferase: Psed_2738.
  Pyruvate => (S)-2-Acetolactate. (S)-2-Acetolactate + CO2 <=> 2 Pyruvate (R00226, EC 2.2.1.6). Catalysed by acetolactate synthase I/II/III large subunit: Psed_1820, Psed_3157, Psed_3705; acetolactate synthase I/III small subunit: Psed_1821.
  (S)-2-Acetolactate => (R)-2,3-Dihydroxy-3-methylbutanoate. (R)-2,3-Dihydroxy-3-methylbutanoate + NADP+ <=> (S)-2-Acetolactate + NADPH + H+ (R04439, EC 1.1.1.86). Catalysed by ketol-acid reductoisomerase: Psed_1822.
  (R)-2,3-Dihydroxy-3-methylbutanoate => 3-Methyl-2-oxobutanoic acid. (R)-2,3-Dihydroxy-3-methylbutanoate <=> 3-Methyl-2-oxobutanoic acid + H2O (R04441, EC 4.2.1.9). Catalysed by dihydroxy-acid dehydratase: Psed_1818, Psed_4169, Psed_3071.
  5,6-Dihydrouracil => 3-Ureidopropionate. 5,6-Dihydrouracil + H2O <=> 3-Ureidopropionate (R02269, EC 3.5.2.2). Catalysed by dihydropyrimidinase: Psed_4154, Psed_4164, Psed_3025, Psed_0686, Psed_3030.
  Pantetheine => Pantetheine 4'-phosphate. ATP + Pantetheine <=> ADP + Pantetheine 4'-phosphate (R02971, EC 2.7.1.33). Catalysed by type I pantothenate kinase: Psed_3169; type III pantothenate kinase: Psed_6117.
  N-((R)-Pantothenoyl)-L-cysteine => (R)-4'-Phosphopantothenoyl-L-cysteine. ATP + N-((R)-Pantothenoyl)-L-cysteine <=> ADP + (R)-4'-Phosphopantothenoyl-L-cysteine (R04391, EC 2.7.1.33). Catalysed by type I pantothenate kinase: Psed_3169; type III pantothenate kinase: Psed_6117.

Modules complete in this genome:
  Valine/isoleucine biosynthesis, pyruvate => valine / 2-oxobutanoate => isoleucine (M00019)
  Pantothenate biosynthesis, valine/L-aspartate => pantothenate (M00119)
  Coenzyme A biosynthesis, pantothenate => CoA (M00120)
